Transport, Outer Membrane Porin in Muricauda ruestringensis DSM 13258
Subsystem of EMBL GEMs Muricauda ruestringensis DSM 13258, a genome-scale metabolic model of Muricauda ruestringensis DSM 13258. It holds 66 reactions and 4 genes.
The model file names no subsystems; reactions are grouped by the subsystem or pathway that their identifiers have in BiGG, VMH, KEGG or MetaCyc, so a group may be only a fragment of its pathway.

1. 5-Dehydro-D-gluconate transport via diffusion (extracellular to periplasm)
   5-Dehydro-D-gluconate [extracellular space] <-> 5-Dehydro-D-gluconate [periplasm]

2. Acetate transport via diffusion (extracellular to periplasm)
   Acetate [extracellular space] <-> Acetate [periplasm]
   Genes: WP_014033010.1 or WP_014034451.1

3. D-alanyl-D-alanine (DalaDala) transport via diffusion (extracellular to periplasm)
   D-Alanyl-D-alanine [extracellular space] <-> D-Alanyl-D-alanine [periplasm]

4. L-arabinose transport via diffusion (extracellular to periplasm)
   L-Arabinose [extracellular space] <-> L-Arabinose [periplasm]

5. L-asparagine transport via diffusion (extracellular to periplasm)
   L-Asparagine [extracellular space] <-> L-Asparagine [periplasm]

6. Arsenite transport via diffusion (extracellular to periplasm)
   Arsenite [extracellular space] <-> Arsenite [periplasm]

7. Butyrate transport via diffusion (extracellular to periplasm)
   Butyrate (n-C4:0) [extracellular space] <-> Butyrate (n-C4:0) [periplasm]
   Genes: WP_014033010.1 or WP_014034451.1

8. Calcium (Ca+2) transport via diffusion (extracellular to periplasm), EC 3.6.3.8
   Calcium [extracellular space] <-> Calcium [periplasm]
   Genes: WP_014033010.1 or WP_014034451.1

9. Cadmium (Cd+2) transport via diffusion (extracellular to periplasm)
   Cadmium [extracellular space] <-> Cadmium [periplasm]
   Genes: WP_014033010.1 or WP_014034451.1

10. L-Cysteinylglycine transport via diffusion (extracellular to periplasm)
   Cys-Gly [extracellular space] <-> Cys-Gly [periplasm]

11. Citrate transport via diffusion (extracellular to periplasm)
   Citrate [extracellular space] <-> Citrate [periplasm]

12. Chloride (Cl-1) transport via diffusion (extracellular to periplasm)
   Chloride [extracellular space] <-> Chloride [periplasm]
   Genes: WP_014033010.1 or WP_014034451.1

13. CO2 transport via diffusion (extracellular to periplasm)
   CO2 [extracellular space] <-> CO2 [periplasm]
   Genes: WP_014033010.1 or WP_014034451.1

14. Cobalt (Co+2) transport via diffusion (extracellular to periplasm)
   Co2+ [extracellular space] <-> Co2+ [periplasm]
   Genes: WP_014033010.1 or WP_014034451.1

15. Copper (Cu+2) transport via diffusion (extracellular to periplasm)
   Cu2+ [extracellular space] <-> Cu2+ [periplasm]
   Genes: WP_014033010.1 or WP_014034451.1

16. L-cysteine transport via diffusion (extracellular to periplasm)
   L-Cysteine [extracellular space] <-> L-Cysteine [periplasm]

17. D-Alanine transport via diffusion (extracellular to periplasm)
   D-Alanine [extracellular space] <-> D-Alanine [periplasm]

18. Decanoate transport via diffusion (extracellular to periplasm)
   Decanoate (n-C10:0) [extracellular space] <-> Decanoate (n-C10:0) [periplasm]

19. Ethanol transport via diffusion (extracellular to periplasm)
   Ethanol [extracellular space] <-> Ethanol [periplasm]
   Genes: WP_014033010.1 or WP_014034451.1

20. Iron (II) transport via diffusion (extracellular to periplasm)
   Fe2+ [extracellular space] <-> Fe2+ [periplasm]
   Genes: WP_014033010.1 or WP_014034451.1

21. Iron (III) transport via diffusion (extracellular to periplasm)
   Fe3+ [extracellular space] <-> Fe3+ [periplasm]
   Genes: WP_014033010.1 or WP_014034451.1

22. Formate transport via diffusion (extracellular to periplasm)
   Formate [extracellular space] <-> Formate [periplasm]
   Genes: WP_014033010.1 or WP_014034451.1

23. D-fructose transport via diffusion (extracellular to periplasm)
   D-Fructose [extracellular space] <-> D-Fructose [periplasm]

24. Glycero-3-phosphoethanolamine transport via diffusion (extracellular to periplasm)
   Sn-Glycero-3-phosphoethanolamine [extracellular space] <-> Sn-Glycero-3-phosphoethanolamine [periplasm]

25. D-galactose transport via diffusion (extracellular to periplasm)
   D-Galactose [extracellular space] <-> D-Galactose [periplasm]

26. Glucose transport via diffusion (extracellular to periplasm)
   D-Glucose [extracellular space] <-> D-Glucose [periplasm]

27. D-glucuronat transport via diffusion (extracellular to periplasm)
   D-Glucuronate [extracellular space] <-> D-Glucuronate [periplasm]
   Genes: WP_014033010.1 or WP_014034451.1

28. L-glutamine transport via diffusion (extracellular to periplasm)
   L-Glutamine [extracellular space] <-> L-Glutamine [periplasm]

29. Glycerol transport via diffusion (extracellular to periplasm)
   Glycerol [extracellular space] <-> Glycerol [periplasm]
   Genes: WP_014033010.1 or WP_014034451.1

30. Glutathione transport via diffusion (extracellular to periplasm)
   Reduced glutathione [extracellular space] <-> Reduced glutathione [periplasm]

31. H2O transport via diffusion (extracellular to periplasm)
   H2O [extracellular space] <-> H2O [periplasm]
   Genes: WP_014033010.1 or WP_014033626.1 or WP_014034451.1 or WP_041801372.1 (can also be spontaneous)

32. Hydrogen transport via diffusion (extracellular to periplasm)
   H2 [extracellular space] <-> H2 [periplasm]
   Genes: WP_014033010.1 or WP_014034451.1

33. Proton transport via diffusion (extracellular to periplasm)
   H+ [extracellular space] <-> H+ [periplasm]
   Genes: WP_014033010.1 or WP_014034451.1

34. Hexanoate transport via diffusion (extracellular to periplasm)
   Hexanoate (n-C6:0) [extracellular space] <-> Hexanoate (n-C6:0) [periplasm]

35. Hypoxanthine transport via diffusion (extracellular to periplasm)
   Hypoxanthine [extracellular space] <-> Hypoxanthine [periplasm]
   Genes: WP_014033010.1 or WP_014034451.1

36. Citrate transport via diffusion extracellular to periplasm
   Isocitrate [extracellular space] <-> Isocitrate [periplasm]

37. L-idonate transport via diffusion (extracellular to periplasm)
   L-Idonate [extracellular space] <-> L-Idonate [periplasm]

38. L-isoleucine transport via diffusion (extracellular to periplasm)
   L-Isoleucine [extracellular space] <-> L-Isoleucine [periplasm]
   Genes: WP_014033010.1 or WP_014034451.1

39. Inositol transport via diffusion (extracellular to periplasm)
   Myo-Inositol [extracellular space] <-> Myo-Inositol [periplasm]

40. Potassium transport via diffusion (extracellular to periplasm)
   Potassium [extracellular space] <-> Potassium [periplasm]
   Genes: WP_014033010.1 or WP_014034451.1

41. L-alanyl-D-glutamate transport via diffusion (extracellular to periplasm)
   L-alanine-D-glutamate [extracellular space] <-> L-alanine-D-glutamate [periplasm]

42. L-alanyl-L-glutamate transport via diffusion (extracellular to periplasm)
   L-alanine-L-glutamate [extracellular space] <-> L-alanine-L-glutamate [periplasm]

43. L-leucine transport via diffusion (extracellular to periplasm)
   L-Leucine [extracellular space] <-> L-Leucine [periplasm]
   Genes: WP_014033010.1 or WP_014034451.1

44. L-lysine transport via diffusion (extracellular to periplasm)
   L-Lysine [extracellular space] <-> L-Lysine [periplasm]
   Genes: WP_014033010.1 or WP_014034451.1

45. Methanol transport via diffusion (extracellular to periplasm)
   Methanol [extracellular space] <-> Methanol [periplasm]
   Genes: WP_014033010.1 or WP_014034451.1

46. Magnesium (Mg+2) transport via diffusion (extracellular to periplasm)
   Magnesium [extracellular space] <-> Magnesium [periplasm]
   Genes: WP_014033010.1 or WP_014034451.1

47. Manganese (Mn+2) transport via diffusion (extracellular to periplasm)
   Mn2+ [extracellular space] <-> Mn2+ [periplasm]
   Genes: WP_014033010.1 or WP_014034451.1

48. Molybdate transport via diffusion (extracellular to periplasm)
   Molybdate [extracellular space] <-> Molybdate [periplasm]
   Genes: WP_014033010.1 or WP_014034451.1

49. Nitrious oxide transport via diffusion (extracellular to periplasm)
   Nitrous oxide [extracellular space] <-> Nitrous oxide [periplasm]

50. Sodium transport via diffusion (extracellular to periplasm)
   Sodium [extracellular space] <-> Sodium [periplasm]
   Genes: WP_014033010.1 or WP_014034451.1

51. Ammonia transport via diffusion (extracellular to periplasm)
   Ammonium [extracellular space] <-> Ammonium [periplasm]
   Genes: WP_014033010.1 or WP_014034451.1 (can also be spontaneous)

52. Nickel transport via diffusion (extracellular to periplasm)
   Nickel [extracellular space] <-> Nickel [periplasm]
   Genes: WP_014033010.1 or WP_014034451.1

53. Nitrite transport via diffusion (extracellular to periplasm)
   Nitrite [extracellular space] <-> Nitrite [periplasm]
   Genes: WP_014033010.1 or WP_014034451.1

54. Nitrate transport via diffusion (extracellular to periplasm)
   Nitrate [extracellular space] <-> Nitrate [periplasm]
   Genes: WP_014033010.1 or WP_014034451.1

55. Octanoate transport via diffusion (extracellular to periplasm)
   Octanoate (n-C8:0) [extracellular space] <-> Octanoate (n-C8:0) [periplasm]

56. Phosphate transport via diffusion (extracellular to periplasm)
   Phosphate [extracellular space] <-> Phosphate [periplasm]
   Genes: WP_014033010.1 or WP_014034451.1

57. Propionate transport via diffusion
   Propionate (n-C3:0) [extracellular space] <-> Propionate (n-C3:0) [periplasm]
   Genes: WP_014033010.1 or WP_014034451.1

58. L-proline transport via diffusion (extracellular to periplasm)
   L-Proline [extracellular space] <-> L-Proline [periplasm]

59. Pyruvate transport via diffusion (extracellular to periplasm)
   Pyruvate [extracellular space] <-> Pyruvate [periplasm]
   Genes: WP_014033010.1 or WP_014034451.1

60. Sulfate transport via diffusion (extracellular to periplasm)
   Sulfate [extracellular space] <-> Sulfate [periplasm]
   Genes: WP_014033010.1 or WP_014034451.1

61. Succinate transport via diffusion (extracellular to periplasm)
   Succinate [extracellular space] <-> Succinate [periplasm]

62. D-tartrate transport via diffusion (extracellular to periplasm)
   D-tartrate [extracellular space] <-> D-tartrate [periplasm]

63. L-valine transport via diffusion (extracellular to periplasm)
   L-Valine [extracellular space] <-> L-Valine [periplasm]
   Genes: WP_014033010.1 or WP_014034451.1

64. D-xylose transport via diffusion (extracellular to periplasm)
   D-Xylose [extracellular space] <-> D-Xylose [periplasm]

65. L-xylulose transport via diffusion (extracellular to periplasm)
   L-Xylulose [extracellular space] <-> L-Xylulose [periplasm]

66. Zinc (Zn+2) transport via diffusion (extracellular to periplasm)
   Zinc [extracellular space] <-> Zinc [periplasm]
   Genes: WP_014033010.1 or WP_014034451.1

Genes: WP_014033010.1, WP_014034451.1, WP_014033626.1, WP_041801372.1